Organism: Eubosmina coregoni. Proteins placed by automatic annotation (unreviewed entries).

Sub-pathway: phosphatidylethanolamine from CDP-diacylglycerol
Step 2 of 2: phosphatidylserine decarboxylase (EC 4.1.1.65). Genes: EOG090X05NI (A0A4Y7LQZ4)
  a 1,2-diacyl-sn-glycero-3-phospho-L-serine + H(+) = a 1,2-diacyl-sn-glycero-3-phosphoethanolamine + CO2 [RHEA:20828]

Pathway: phosphatidylethanolamine biosynthesis (phospholipid metabolism) in Eubosmina coregoni.
